Organism: Saccharum spontaneum
Source: MapMan bin assignment (PLAZA 5.0)

Genes assigned to this bin (7):
Sspon.04G0020710-1A, Sspon.04G0020710-3D, Sspon.04G0020720-3C, Sspon.04G0023160-1B, Sspon.04G0020710-2B, Sspon.04G0023160-2C, Sspon.04G0023160-3D

MapMan bin: Cell wall organisation > cellulose > cellulose synthase complex (CSC) > microtubule-dependent CSC insertion > regulatory protein (CMU)
Identifier: 21.1.1.4.3
Parent bin: Cell wall organisation > cellulose > cellulose synthase complex (CSC) > microtubule-dependent CSC insertion
